Minicystis-rosea (paromita98/RECONSTRUCTION-OF-GENOME-SCALE-METABOLIC-MODEL): chlorinated phenols degradation
Organism: Minicystis rosea
7 reactions and 1 gene.

1. phenol,NADPH:oxogen oxidoreductase (2-hydroxylating) (rxn00586_c0), EC 1.14.13.7
   H+ + O2 + NADPH + Phenol => H2O + NADP + Catechol  (cytosol)
   Genes: NZ_CP016211_1_7886126_7887685
   KEGG R00815; MetaNetX MNXR106703

2. Toluene,NADPH:oxogen oxidoreductase (2-hydroxylating) (rxn02540_c0), EC 1.14.13.7
   H+ + O2 + NADPH + Toluol => H2O + NADP + o-Cresol  (cytosol)
   Genes: NZ_CP016211_1_7886126_7887685
   KEGG R03560; MetaNetX MNXR108252

3. o-Cresol,NADPH:oxogen oxidoreductase (2-hydroxylating) (rxn02577_c0), EC 1.14.13.7
   H+ + O2 + NADPH + o-Cresol => H2O + NADP + 3-Methylcatechol  (cytosol)
   Genes: NZ_CP016211_1_7886126_7887685
   KEGG R03608; MetaNetX MNXR108290

4. 3-Cresol,NADPH:oxogen oxidoreductase (2-hydroxylating) (rxn02545_c0), EC 1.14.13.7
   H+ + O2 + NADPH + m-Cresol => H2O + NADP + 3-Methylcatechol  (cytosol)
   Genes: NZ_CP016211_1_7886126_7887685
   KEGG R03566; MetaNetX MNXR108257

5. 4-Cresol,NADPH:oxogen oxidoreductase (2-hydroxylating) (rxn02547_c0), EC 1.14.13.7
   H+ + O2 + NADPH + p-Cresol => H2O + NADP + 3-Methylcatechol  (cytosol)
   Genes: NZ_CP016211_1_7886126_7887685

6. Resorcinol,NADPH:oxogen oxidoreductase (2-hydroxylating) (rxn03563_c0), EC 1.14.13.7
   H+ + O2 + NADPH + Resorcin => H2O + NADP + Hydroxyquinol  (cytosol)
   Genes: NZ_CP016211_1_7886126_7887685
   KEGG R05249; MetaNetX MNXR109424

7. 4-Cresol,NADPH:oxogen oxidoreductase (2-hydroxylating) (rxn11985_c0), EC 1.14.13.7
   H+ + O2 + NADPH + p-Cresol => H2O + NADP + 4-Methylcatechol  (cytosol)
   Genes: NZ_CP016211_1_7886126_7887685
   KEGG R03568; MetaNetX MNXR108259